Retinol metabolism - Drosophila melanogaster (fruit fly)
KEGG pathway dme00830
Organism: Drosophila melanogaster (fruit fly) (Eukaryotes > Animals > Insects > Diptera)
Projected from a reference pathway through KEGG orthologs, so not all of it need apply to this organism.
Class: Metabolism > Metabolism of cofactors and vitamins

## Reactions
* Retinoate => all-trans-Retinoyl-beta-glucuronide. Retinoate + UDP-glucuronate <=> all-trans-Retinoyl-beta-glucuronide + UDP (R02902, EC 2.4.1.17). Catalysed by glucuronosyltransferase: Ugt301D1 (Dmel_CG10178), Ugt37A1 (Dmel_CG11012), Ugt307A1 (Dmel_CG11289), Ugt37C2 (Dmel_CG13270), 2L:<16796595..>16798273 Ugt37E1 (Dmel_CG13271), Ugt49C1 (Dmel_CG15661), Ugt304A1 (Dmel_CG15902), 3R:complement(<11164423..>11166074) Ugt35E1 (Dmel_CG17200), Ugt36E1 (Dmel_CG17322), Ugt36D1 (Dmel_CG17323), Ugt36F1 (Dmel_CG17324), Ugt37D1 (Dmel_CG17932), Ugt36A1 (Dmel_CG2788), Ugt35D1 (Dmel_CG31002), Ugt316A1 (Dmel_CG3797), Ugt49B1 (Dmel_CG4302), Ugt317A1 (Dmel_CG4414), Ugt303A1 (Dmel_CG4772), Ugt37A2 (Dmel_CG5724), Ugt37A3 (Dmel_CG5999), Ugt49B2 (Dmel_CG6475), Ugt35C1 (Dmel_CG6633), Ugt35A1 (Dmel_CG6644), Ugt35E2 (Dmel_CG6653), Ugt302K1 (Dmel_CG6658), Ugt37C1 (Dmel_CG8652), Ugt37B1 (Dmel_CG9481).
* 11-cis-Retinol => 11-cis-Retinyl palmitate. Palmitoyl-CoA + 11-cis-Retinol <=> CoA + 11-cis-Retinyl palmitate (R08381, EC 2.3.1.76). Catalysed by diacylglycerol O-acyltransferase 1: mdy (Dmel_CG31991).
* 9-cis-Retinol <=> 9-cis-Retinal. 9-cis-Retinol + NADP+ <=> 9-cis-Retinal + NADPH + H+ (R08383, EC 1.1.1.-). Catalysed by dehydrogenase/reductase SDR family member 4: Dhrs4 (Dmel_CG10672).
* Retinol <=> Retinal. Retinol + NAD+ <=> Retinal + NADH + H+ (R02124, EC 1.1.1.1, 1.1.1.105). Catalysed by alcohol dehydrogenase: CG18814 (Dmel_CG18814), Adh (Dmel_CG3481), CG4842 (Dmel_CG4842); S-(hydroxymethyl)glutathione dehydrogenase / alcohol dehydrogenase: Fdh (Dmel_CG6598); all-trans-retinol dehydrogenase (NAD+): firl (Dmel_CG14946), CG15629 (Dmel_CG15629), Ldsdh1 (Dmel_CG2254), CG9265 (Dmel_CG9265).
* Retinol => Retinyl ester. Acyl-CoA + Retinol <=> CoA + Retinyl ester (R02366, EC 2.3.1.76). Catalysed by diacylglycerol O-acyltransferase 1: mdy.
* Retinol <=> Retinyl palmitate. Palmitoyl-CoA + Retinol <=> CoA + Retinyl palmitate (R02367, EC 2.3.1.76). Catalysed by diacylglycerol O-acyltransferase 1: mdy.
* Retinol <=> Retinal. Retinol + NADP+ <=> Retinal + NADPH + H+ (R08379, EC 1.1.1.300, 1.1.1.-). Catalysed by dehydrogenase/reductase SDR family member 4: Dhrs4.

## Compounds on the reference map, across all species
Retinal; Retinol; Retinoate; Rhodopsin; 11-cis-Retinol; Retinyl ester; beta-Carotene; 11-cis-Retinal; Retinyl palmitate; 11-cis-Retinyl palmitate; Bathorhodopsin; Lumirhodopsin; Metarhodopsin; Iodopsin; all-trans-Retinoyl-beta-glucuronide; all-trans-13,14-Dihydroretinol; 9-cis-Retinoic acid; all-trans-4-Hydroxyretinoic acid; all-trans-4-Oxoretinoic acid; all-trans-18-Hydroxyretinoic acid; all-trans-5,6-Epoxyretinoic acid; 9-cis-Retinal; 9-cis-Retinol; 4-Oxoretinol; all-trans-3,4-Didehydroretinol

## References
* Travis GH et al. Diseases caused by defects in the visual cycle: retinoids as potential therapeutic agents. Annu Rev Pharmacol Toxicol 47:469-512 (2007) doi:10.1146/annurev.pharmtox.47.120505.105225
* Muniz A et al. A novel cone visual cycle in the cone-dominated retina. Exp Eye Res 85:175-84 (2007) doi:10.1016/j.exer.2007.05.003
* Marill J et al. Identification of human cytochrome P450s involved in the formation of all-trans-retinoic acid principal metabolites. Mol Pharmacol 58:1341-8 (2000) doi:10.1124/mol.58.6.1341
* Nezzar H et al. Molecular and metabolic retinoid pathways in the human ocular surface. Mol Vis 13:1641-50 (2007)
* Blomhoff R and Blomhoff HK. Overview of retinoid metabolism and function. J Neurobiol 66:606-30 (2006) doi:10.1002/neu.20242
* Liden M and Eriksson U. Understanding retinol metabolism: structure and function of retinol dehydrogenases. J Biol Chem 281:13001-4 (2006) doi:10.1074/jbc.R500027200
